Pentose phosphate pathway in Lactiplantibacillus garii

Class: Carbohydrate degradation. Proteins placed by automatic annotation (unreviewed entries).

Sub-pathway: D-ribose 5-phosphate from D-ribulose 5-phosphate (non-oxidative stage)
Step 1 of 1: ribose-5-phosphate isomerase (EC 5.3.1.6). Genes: rpiA (D1831_00550, A0A3R8JA45)
  aldehydo-D-ribose 5-phosphate = D-ribulose 5-phosphate [RHEA:14657]

Sub-pathway: D-ribulose 5-phosphate from D-glucose 6-phosphate (oxidative stage)
Step 1 of 3: glucose-6-phosphate dehydrogenase (NADP(+)) (EC 1.1.1.49); glucose-6-phosphate dehydrogenase [NAD(P)(+)] (EC 1.1.1.363). Genes: zwf (D1831_06235, A0A3R8LKA4)
  D-glucose 6-phosphate + NADP(+) = 6-phospho-D-glucono-1,5-lactone + NADPH + H(+) [RHEA:15841]
Step 3 of 3: phosphogluconate dehydrogenase (NADP(+)-dependent, decarboxylating) (EC 1.1.1.44). Genes: D1831_10250 (A0A3R8QQ60)
  6-phospho-D-gluconate + NADP(+) = D-ribulose 5-phosphate + CO2 + NADPH [RHEA:10116]
